Pathway: Amino sugar and nucleotide sugar metabolism - Brevundimonas albigilva
KEGG pathway balb00520
Organism: Brevundimonas albigilva (Prokaryotes > Bacteria > Alphaproteobacteria > Brevundimonas)
Projected from a reference pathway through KEGG orthologs, so not all of it need apply to this organism.
Class: Metabolism > Carbohydrate metabolism

UDP-MurNAc biosynthesis, Fru-6P => UDP-MurNAc (module M00995, complete in this genome)
1) D-Fructose 6-phosphate => D-Glucosamine 6-phosphate. L-Glutamine + D-Fructose 6-phosphate <=> L-Glutamate + D-Glucosamine 6-phosphate (R00768, EC 2.6.1.16). Catalysed by glutamine---fructose-6-phosphate transaminase (isomerizing): M8231_05790, glmS (M8231_12690), glmS (M8231_14705).
2) D-Glucosamine 6-phosphate <=> alpha-D-Glucosamine 1-phosphate. alpha-D-Glucosamine 1-phosphate <=> D-Glucosamine 6-phosphate (R02060, EC 5.4.2.10). Catalysed by phosphoglucosamine mutase: glmM (M8231_12695).
3) alpha-D-Glucosamine 1-phosphate => N-Acetyl-alpha-D-glucosamine 1-phosphate. Acetyl-CoA + alpha-D-Glucosamine 1-phosphate <=> CoA + N-Acetyl-alpha-D-glucosamine 1-phosphate (R05332, EC 2.3.1.157). Catalysed by bifunctional UDP-N-acetylglucosamine pyrophosphorylase / glucosamine-1-phosphate N-acetyltransferase: glmU (M8231_06245).
4) N-Acetyl-alpha-D-glucosamine 1-phosphate => UDP-N-acetyl-alpha-D-glucosamine. UTP + N-Acetyl-alpha-D-glucosamine 1-phosphate <=> Diphosphate + UDP-N-acetyl-alpha-D-glucosamine (R00416, EC 2.7.7.23). Catalysed by bifunctional UDP-N-acetylglucosamine pyrophosphorylase / glucosamine-1-phosphate N-acetyltransferase: glmU.
5) UDP-N-acetyl-alpha-D-glucosamine => UDP-N-acetyl-3-(1-carboxyvinyl)-D-glucosamine. Phosphoenolpyruvate + UDP-N-acetyl-alpha-D-glucosamine <=> UDP-N-acetyl-3-(1-carboxyvinyl)-D-glucosamine + Orthophosphate (R00660, EC 2.5.1.7). Catalysed by UDP-N-acetylglucosamine 1-carboxyvinyltransferase: murA (M8231_05325).
6) UDP-N-acetyl-3-(1-carboxyvinyl)-D-glucosamine => UDP-N-acetylmuramate. UDP-N-acetylmuramate + NAD+ <=> UDP-N-acetyl-3-(1-carboxyvinyl)-D-glucosamine + NADH + H+ (R03191, EC 1.3.1.98). Catalysed by UDP-N-acetylmuramate dehydrogenase: murB (M8231_11240). Alternatively: UDP-N-acetylmuramate + NADP+ <=> UDP-N-acetyl-3-(1-carboxyvinyl)-D-glucosamine + NADPH + H+ (R03192, EC 1.3.1.98). Catalysed by UDP-N-acetylmuramate dehydrogenase: murB.

UDP-Glc biosynthesis, Glc => UDP-Glc (module M00549, complete in this genome)
1) alpha-D-Glucose => alpha-D-Glucose 6-phosphate. ATP + alpha-D-Glucose <=> ADP + alpha-D-Glucose 6-phosphate (R01786, EC 2.7.1.2). Catalysed by glucokinase: glk (M8231_10530).
2) alpha-D-Glucose 6-phosphate <=> D-Glucose 1-phosphate. D-Glucose 1-phosphate <=> alpha-D-Glucose 6-phosphate (R00959, EC 5.4.2.2). Catalysed by phosphomannomutase / phosphoglucomutase: M8231_12395.
3) D-Glucose 1-phosphate <=> UDP-glucose. UTP + D-Glucose 1-phosphate <=> Diphosphate + UDP-glucose (R00289, EC 2.7.7.9). Catalysed by UTP--glucose-1-phosphate uridylyltransferase: galU (M8231_00415).

UDP-GlcA/GalA biosynthesis, UDP-Glc => UDP-GlcA => UDP-GalA (module M00999, complete in this genome)
1) UDP-glucose => UDP-glucuronate. UDP-glucose + H2O + 2 NAD+ <=> UDP-glucuronate + 2 NADH + 2 H+ (R00286, EC 1.1.1.22). Catalysed by UDPglucose 6-dehydrogenase: M8231_01795.
2) UDP-glucuronate <=> UDP-D-galacturonate (R01385, EC 5.1.3.6). Catalysed by UDP-glucuronate 4-epimerase: M8231_01800.

UDP-MurNAc biosynthesis, anhMurNAc => UDP-MurNAc (module M00996, partly present)
1) 1,6-Anhydro-N-acetyl-beta-muramate => N-Acetylmuramic acid 6-phosphate. Reaction R12755. No gene is listed for this step.
2) N-Acetylmuramic acid 6-phosphate => N-Acetylmuramate. Reaction R11785. No gene is listed for this step.
3) N-Acetylmuramate => N-Acetylmuramic acid alpha-1-phosphate. N-Acetylmuramate + ATP <=> N-Acetylmuramic acid alpha-1-phosphate + ADP (R11024, EC 2.7.1.221). Catalysed by N-acetylmuramate 1-kinase: M8231_00670.
4) N-Acetylmuramic acid alpha-1-phosphate => UDP-N-acetylmuramate. N-Acetylmuramic acid alpha-1-phosphate + UTP <=> UDP-N-acetylmuramate + Diphosphate (R11025, EC 2.7.7.99). Catalysed by N-acetyl-alpha-D-muramate 1-phosphate uridylyltransferase: M8231_00665.

Further reactions
  D-Mannose 6-phosphate <=> D-Mannose 1-phosphate (R01818, EC 5.4.2.8). Catalysed by phosphomannomutase / phosphoglucomutase: M8231_12395.
  UDP-N-acetyl-alpha-D-glucosamine <=> UDP-N-acetyl-D-mannosamine (R00420, EC 5.1.3.14). Catalysed by UDP-N-acetylglucosamine 2-epimerase (non-hydrolysing): wecB (M8231_14715).
  N-Acetyl-D-glucosamine 6-phosphate => D-Glucosamine 6-phosphate. N-Acetyl-D-glucosamine 6-phosphate + H2O <=> D-Glucosamine 6-phosphate + Acetate (R02059, EC 3.5.1.25). Catalysed by N-acetylglucosamine-6-phosphate deacetylase: nagA (M8231_05785).
  N-Acetyl-D-glucosamine => N-Acetyl-D-glucosamine 6-phosphate. Protein N(pi)-phospho-L-histidine + N-Acetyl-D-glucosamine <=> Protein histidine + N-Acetyl-D-glucosamine 6-phosphate (R05199, EC 2.7.1.193). Catalysed by N-acetylglucosamine PTS system EIICBA or EIICB component: nagE (M8231_05815).
  N-Acetyl-D-glucosamine => N-Acetyl-alpha-D-glucosamine 1-phosphate. N-Acetyl-D-glucosamine + ATP <=> N-Acetyl-alpha-D-glucosamine 1-phosphate + ADP (R08968, EC 2.7.1.162, 2.7.1.-). Catalysed by N-acetylmuramate 1-kinase: M8231_00670.
  Chitobiose => N-Acetyl-D-glucosamine. Chitobiose + H2O <=> 2 N-Acetyl-D-glucosamine (R00022, EC 3.2.1.52). Catalysed by beta-N-acetylhexosaminidase: nagZ (M8231_10075); hexosaminidase: M8231_05805.
  alpha-D-Glucose 6-phosphate <=> beta-D-Fructose 6-phosphate (R02740, EC 5.3.1.9). Catalysed by glucose-6-phosphate isomerase: pgi (M8231_14920).
  alpha-D-Glucose 6-phosphate <=> D-Fructose 6-phosphate (R13199, EC 5.3.1.9). Catalysed by glucose-6-phosphate isomerase: pgi.
  D-Glucose 1-phosphate => dTDP-glucose. dTTP + D-Glucose 1-phosphate <=> Diphosphate + dTDP-glucose (R02328, EC 2.7.7.24). Catalysed by glucose-1-phosphate thymidylyltransferase: rfbA (M8231_12610).
  UDP-glucose => UDP-6-sulfoquinovose. UDP-glucose + Sulfite <=> UDP-6-sulfoquinovose + H2O (R05775, EC 3.13.1.1). Catalysed by UDP-sulfoquinovose synthase: M8231_16215.
  1,4-beta-D-Xylan => D-Xylose. D-Xylose + 1,4-beta-D-Xylan <=> 1,4-beta-D-Xylan + H2O (R01433, EC 3.2.1.37). Catalysed by xylan 1,4-beta-xylosidase: M8231_01160.
  D-Mannose => D-Mannose 6-phosphate. Protein N(pi)-phospho-L-histidine + D-Mannose <=> Protein histidine + D-Mannose 6-phosphate (R02630, EC 2.7.1.191). Catalysed by mannose PTS system EIIA component: M8231_01015.
  D-Fructose => D-Fructose 6-phosphate. ATP + D-Fructose <=> ADP + D-Fructose 6-phosphate (R00760, EC 2.7.1.4). Catalysed by fructokinase: M8231_02775.

Compounds on the reference map, across all species
UDP-glucose; D-Glucose; UDP-N-acetyl-alpha-D-glucosamine; UDP-alpha-D-galactose; D-Fructose 6-phosphate; D-Fructose; GDP-mannose; D-Glucose 1-phosphate; CMP-N-acetylneuraminate; N-Acetyl-D-glucosamine; D-Mannose; UDP-glucuronate; D-Xylose; UDP-D-xylose; D-Glucuronate; UDP-N-acetyl-D-galactosamine; D-Arabinose; L-Arabinose; alpha-D-Glucose; N-Acetylneuraminate; D-Mannose 6-phosphate; GDP-L-fucose; D-Glucosamine; D-Galacturonate; D-Glucosamine 6-phosphate; N-Acetyl-D-glucosamine 6-phosphate; GDP-glucose; alpha-D-Galactose 1-phosphate; Chitin; ADP-glucose; CDP-glucose; UDP-D-galacturonate; D-Mannose 1-phosphate; N-Acetyl-D-mannosamine; alpha-D-Glucose 6-phosphate; Pectin; Chitosan; UDP-L-arabinose; GDP-D-mannuronate; alpha-D-Galactose; Ferricytochrome b5; Ferrocytochrome b5; L-Fucose; UDP-N-acetylmuramate; N-Acetyl-D-galactosamine; UDP-N-acetyl-D-mannosamine; CDP-4-dehydro-6-deoxy-D-glucose; GDP-4-dehydro-6-deoxy-D-mannose; UDP-apiose; Chitobiose; CDP-abequose; UDP-L-rhamnose; GDP-L-galactose; 1,4-beta-D-Xylan; Arabinan; N-Acetylmuramate; GDP-6-deoxy-D-talose; L-Fucose 1-phosphate; GDP-6-deoxy-D-mannose; N-Glycoloyl-neuraminate; CDP-3,6-dideoxy-D-glucose; CDP-3,6-dideoxy-D-mannose; CMP-N-glycoloylneuraminate; UDP-alpha-D-galactofuranose; beta-L-Arabinose 1-phosphate; 1-Phospho-alpha-D-galacturonate; UDP-4-dehydro-6-deoxy-D-glucose; N-Acetyl-D-mannosamine 6-phosphate; CDP-4-dehydro-3,6-dideoxy-D-glucose; N-Acetyl-alpha-D-glucosamine 1-phosphate; UDP-N-acetyl-2-amino-2-deoxy-D-glucuronate; UDP-2-acetamido-4-dehydro-2,6-dideoxyglucose; UDP-2-acetamido-4-amino-2,4,6-trideoxy-alpha-D-glucose; UDP-N-acetyl-3-(1-carboxyvinyl)-D-glucosamine; D-Glucuronate 1-phosphate; D-Glucosaminide; alpha-D-Glucosamine 1-phosphate; UDP-N-acetyl-D-mannosaminouronate; N-Acetylneuraminate 9-phosphate; D-Galactosamine 6-phosphate; UDP-6-sulfoquinovose; UDP-N-acetyl-D-galactosaminuronic acid; GDP-L-gulose; UDP-L-Ara4N; UDP-L-Ara4FN; UDP-L-Ara4O; Undecaprenyl phosphate alpha-L-Ara4FN; Undecaprenyl phosphate alpha-L-Ara4N; alpha-D-Arabinopyranose 1-phosphate; N-Acetylmuramic acid 6-phosphate; GDP-D-arabinopyranose; CDP-4-dehydro-3,6-dideoxy-D-glucose epimer; CDP-ascarylose; UDP-4-keto-rhamnose; N-Acetyl-alpha-D-galactosamine 1-phosphate; UDP-L-arabinofuranose; UDP-2,3-diacetamido-2,3-dideoxy-alpha-D-glucuronate; UDP-2,3-diacetamido-2,3-dideoxy-alpha-D-mannuronate; 1,6-Anhydro-N-acetyl-beta-muramate; UDP-2-acetamido-2,6-dideoxy-beta-L-arabino-hexos-4-ulose; UDP-4-amino-4,6-dideoxy-N-acetyl-beta-L-altrosamine; UDP-2,4-bis(acetamido)-2,4,6-trideoxy-beta-L-altropyranose; 2,4-Bis(acetamido)-2,4,6-trideoxy-beta-L-altropyranose; Pseudaminic acid; CMP-pseudaminic acid; UDP-N,N'-diacetylbacillosamine; UDP-2-acetamido-3-amino-2,3-dideoxy-alpha-D-glucuronate; UDP-2-acetamido-2-deoxy-alpha-D-ribo-hex-3-uluronate; N,N'-Diacetyllegionaminate; CMP-N,N'-diacetyllegionaminate; 2,4-Diacetamido-2,4,6-trideoxy-D-mannopyranose; GDP-4-amino-4,6-dideoxy-alpha-D-mannose; GDP-4-acetamido-4,6-dideoxy-alpha-D-mannose; 3-Deoxy-D-glycero-D-galacto-non-2-ulopyranosonate; N-Acetylmuramic acid alpha-1-phosphate; 3-Deoxy-D-glycero-D-galacto-non-2-ulopyranosonate 9-phosphate; CMP-3-deoxy-D-glycero-D-galacto-non-2-ulopyranosonate; alpha-D-Galactosamine 1-phosphate; UDP-N-acetyl-alpha-D-xylosamine

Modules complete in this genome
  UDP-Glc biosynthesis, Glc => UDP-Glc (M00549)
  UDP-GlcNAc biosynthesis, prokaryotes, Fru-6P => UDP-GlcNAc (M00909)
  UDP-MurNAc biosynthesis, Fru-6P => UDP-MurNAc (M00995)
  UDP-GlcA/GalA biosynthesis, UDP-Glc => UDP-GlcA => UDP-GalA (M00999)

Related pathways
  Glycolysis / Gluconeogenesis; Pentose and glucuronate interconversions; Fructose and mannose metabolism; Galactose metabolism; Ascorbate and aldarate metabolism; Starch and sucrose metabolism; Polyketide sugar unit biosynthesis; Acarbose and validamycin biosynthesis; Lipopolysaccharide biosynthesis; Peptidoglycan biosynthesis
